Organism: Sedimentitalea nanhaiensis. Proteins placed by automatic annotation (unreviewed entries).

Sub-pathway: succinyl-CoA from propanoyl-CoA
Step 1 of 3: propionyl-CoA carboxylase (EC 6.4.1.3). Genes: SAMN05216236_102129 (A0A1I6YBX8), SAMN05216236_1127 (A0A1I7BTA1)
  propanoyl-CoA + hydrogencarbonate + ATP = (S)-methylmalonyl-CoA + ADP + phosphate + H(+) [RHEA:23720]

Pathway: propanoyl-CoA degradation (metabolic intermediate metabolism) in Sedimentitalea nanhaiensis.
